Phenylacetate degradation in Streptomyces cellostaticus

Class: Aromatic compound metabolism. Proteins placed by automatic annotation (unreviewed entries).

Member: phenylacetate--CoA ligase (EC 6.2.1.30). Genes: AQI88_15755 (A0A101NMC4)
  2-phenylacetate + ATP + CoA = phenylacetyl-CoA + AMP + diphosphate [RHEA:20956]
